pentose phosphate pathway (oxidative branch) I

Organism: Zea mays P39
Source: MaizeGDB_E2P2_P39 E2P2 pathway table (computationally predicted pathway/genome database)

Steps:
1. D-glucopyranose 6-phosphate + NADP+ => 6-phospho D-glucono-1,5-lactone + NADPH + H+ (EC 1.1.1.49; GLU6PDEHYDROG-RXN)
   enzyme: glucose-6-phosphate dehydrogenase (NADP(+)), encoded by Zm00040ab020950, Zm00040ab084600, Zm00040ab263040, Zm00040ab420460, Zm00040ab446820
2. 6-phospho D-glucono-1,5-lactone + H2O => H+ + D-gluconate 6-phosphate (EC 3.1.1.31; 6PGLUCONOLACT-RXN)
   enzyme: 6-phosphogluconolactonase, encoded by Zm00040ab021140, Zm00040ab042360, Zm00040ab110490, Zm00040ab348020
3. D-gluconate 6-phosphate + NADP+ => D-ribulose 5-phosphate + CO2 + NADPH (EC 1.1.1.44; RXN-9952)
   enzyme: phosphogluconate dehydrogenase (NADP(+)-dependent, decarboxylating), encoded by Zm00040ab151960, Zm00040ab180690, Zm00040ab286160

Genes (12): Zm00040ab020950, Zm00040ab084600, Zm00040ab263040, Zm00040ab420460, Zm00040ab446820, Zm00040ab021140, Zm00040ab042360, Zm00040ab110490, Zm00040ab348020, Zm00040ab151960, Zm00040ab180690, Zm00040ab286160

Identifier: OXIDATIVEPENT-PWY
Pathway class: Pentose Phosphate Pathways
Linked pathways: D-ribulose 5-phosphate -> pentose phosphate pathway (non-oxidative branch); D-gluconate 6-phosphate -> Entner-Doudoroff shunt
Evidence in the reference record: experimental

Summary (from the reference record of this pathway):
General Information: The pentose phosphate pathway is an alternative way of oxidizing glucose. This oxidation is coupled with NADPH synthesis. The pathway has two primary reaction sequences: the pentose phosphate pathway (oxidative branch) I and the pentose phosphate pathway (non-oxidative branch). In the former (the branch represented here), β-D-glucose 6-phosphate is oxidized to D-ribulose 5-phosphate; this step is the source of reducing equivalents for biosynthesis reactions in the shape of NADPH. The subsequent non-oxidative portion represents a series of transaldolase and transketolase reactions, in which D-ribulose 5-phosphate is converted into β-D-fructofuranose 6-phosphate and D-glyceraldehyde 3-phosphate. As a result this pathway is a source of reducing power and is also important for the conversion of hexoses to pentoses. This pathway is usually understood to be cytosolic. However, it was shown in spinach that the complete set of pentose phosphate pathway enzymes could be found in the chloroplasts of leaf cells, whereas only enzymes covering the first two steps of the pathway could be found in the cytosol [PMID 12228497].
